Tetrahydrofolate biosynthesis in Bombilactobacillus bombi

Class: Cofactor biosynthesis. Proteins placed by automatic annotation (unreviewed entries).

Sub-pathway: 5,6,7,8-tetrahydrofolate from 7,8-dihydrofolate
Step 1 of 1: dihydrofolate reductase (EC 1.5.1.3). Genes: DS831_06955 (A0A3R6YRP3)
  (6S)-5,6,7,8-tetrahydrofolate + NADP(+) = 7,8-dihydrofolate + NADPH + H(+) [RHEA:15009]
